Organism: Arabidopsis thaliana
Source: MapMan bin assignment (MapMan store resource 532)

PLP-dependent serine racemase (1):
SR

PLP-independent racemase (3):
- AT4G02860 (Phenazine biosynthesis PhzC/PhzF protein)
- AT4G02850 (phenazine biosynthesis PhzC/PhzF family protein)
- AT1G03210 (Phenazine biosynthesis PhzC/PhzF protein)

MapMan bin: Amino acid metabolism > amino acid racemization
Identifier: 4.7
Parent bin: Amino acid metabolism
Child terms with annotated genes: Amino acid metabolism > amino acid racemization > PLP-dependent serine racemase (1); Amino acid metabolism > amino acid racemization > PLP-independent amino acid racemase (3)
